AMP biosynthesis via de novo pathway in Petrotoga miotherma DSM 10691

Class: Purine metabolism. Proteins placed by automatic annotation (unreviewed entries).

Sub-pathway: AMP from IMP
Step 1 of 2: adenylosuccinate synthase (EC 6.3.4.4). Genes: purA (X928_09845, A0A2K1P3W0)
  IMP + L-aspartate + GTP = N(6)-(1,2-dicarboxyethyl)-AMP + GDP + phosphate + 2 H(+) [RHEA:15753]
Step 2 of 2: adenylosuccinate lyase (EC 4.3.2.2). Genes: X928_06535 (A0A2K1PA85)
  N(6)-(1,2-dicarboxyethyl)-AMP = fumarate + AMP [RHEA:16853]
  (2S)-2-[5-amino-1-(5-phospho-beta-D-ribosyl)imidazole-4-carboxamido]succinate = 5-amino-1-(5-phospho-beta-D-ribosyl)imidazole-4-carboxamide + fumarate [RHEA:23920]
